# Two-component system - Paraclostridium sordellii
KEGG pathway psor02020
Organism: Paraclostridium sordellii (Prokaryotes > Bacteria > Clostridia > Paraclostridium)
The steps and any description are KEGG's general ones. This genome's genes are matched to them by orthology.
Only part of this genome's gene assignments is listed here.
Class: Environmental Information Processing > Signal transduction

[Interactions and regulation (reference wiring, genes placed by orthology)]
- Orthophosphate is linked to RSJ16_14930 [phoR] (relation type not given).
- Potassium cation activates RSJ16_05275 [kdpD].
- RSJ16_05275 [kdpD] activates RSJ16_05280 [kdpE] by phosphorylation.
- RSJ16_05280 [kdpE] induces expression of RSJ16_05265 [kdpB].
- RSJ16_10340 [ciaH]/RSJ16_12800 [ciaH] inhibits RSJ16_10345 [ciaR]/RSJ16_12805 [ciaR].
- RSJ16_10345 [ciaR]/RSJ16_12805 [ciaR] induces expression of RSJ16_10345 [ciaR]/RSJ16_12805 [ciaR] and RSJ16_10340 [ciaH]/RSJ16_12800 [ciaH].
- The complex of RSJ16_12955 [cheA] + RSJ16_03535 [mcp]/RSJ16_05485 [mcp]/RSJ16_12705 [mcp] activates RSJ16_12950 [cheB] and RSJ16_02325 [cheV] by phosphorylation.
- RSJ16_12950 [cheB] inhibits RSJ16_03535 [mcp]/RSJ16_05485 [mcp]/RSJ16_12705 [mcp] by demethylation.
- RSJ16_12930 [cheR] activates RSJ16_03535 [mcp]/RSJ16_05485 [mcp]/RSJ16_12705 [mcp] by methylation.
- RSJ16_09140 [nisK] activates RSJ16_09135 [nisR] by phosphorylation.
- RSJ16_09135 [nisR] induces expression of RSJ16_09140 [nisK], RSJ16_09135 [nisR], RSJ16_09120 [nisF], RSJ16_09125 [nisE] and RSJ16_09130 [nisG].
- RSJ16_05735 [agrC] activates RSJ16_17280 [agrA] by phosphorylation.

[Genes]
- RSJ16_02700: NAD-dependent malic enzyme [K00027; EC 1.1.1.38]
- RSJ16_12930: hypothetical protein [K00575; EC 2.1.1.80]
- RSJ16_10400: glutaminase A [K01425; EC 3.5.1.2]
- RSJ16_15965: glutaminase A [K01425; EC 3.5.1.2]
- RSJ16_05265: potassium-transporting ATPase subunit B [K01547; EC 7.2.2.6]
- RSJ16_15255: UDP-N-acetylglucosamine 2-epimerase (non-hydrolyzing) [K01791; EC 5.1.3.14]
- RSJ16_13270: glutamine synthetase [K01915; EC 6.3.1.2]
- RSJ16_01895: phosphate ABC transporter substrate-binding protein [K02040]
- RSJ16_11035: UDP-N-acetyl-D-mannosamine dehydrogenase [K02472; EC 1.1.1.336]
- RSJ16_13895: UDP-N-acetyl-D-mannosaminuronic acid dehydrogenase [K02472; EC 1.1.1.336]
- RSJ16_11720: motility protein A [K02556]
- RSJ16_04125: D-alanine--poly(phosphoribitol) ligase [K03367; EC 6.1.1.13]
- RSJ16_03535: hypothetical protein [K03406]
- RSJ16_05485: methyl-accepting chemotaxis protein [K03406]
- RSJ16_12705: methyl-accepting chemotaxis protein [K03406]
- RSJ16_12955: hypothetical protein [K03407; EC 2.7.13.3]
- RSJ16_12950: chemotaxis response regulator protein-glutamate methylesterase [K03412; EC 3.1.1.61, 3.5.1.44]
- RSJ16_02325: chemotaxis protein CheV [K03415]
- RSJ16_13575: carbon storage regulator [K03563]
- RSJ16_04120: D-alanyl-lipoteichoic acid biosynthesis protein DltD [K03740]
- RSJ16_01130: hypothetical protein [K07260; EC 3.4.17.14]
- RSJ16_13665: D-alanyl-D-alanine carboxypeptidase [K07260; EC 3.4.17.14]
- RSJ16_14930: two-component sensor histidine kinase [K07636; EC 2.7.13.3]
- RSJ16_05275: two-component sensor histidine kinase [K07646; EC 2.7.13.3]
- RSJ16_05280: DNA-binding response regulator [K07667]
- RSJ16_14505: sporulation transcription factor Spo0A [K07699]
- RSJ16_05735: hypothetical protein [K07706; EC 2.7.13.3]
- RSJ16_17280: DNA-binding response regulator [K07707]
- RSJ16_10560: two-component sensor histidine kinase [K07718; EC 2.7.13.3]
- RSJ16_05355: hypothetical protein [K07813]
- RSJ16_05730: hypothetical protein [K07813]
- RSJ16_14965: hypothetical protein [K07813]
- RSJ16_08105: sodium ABC transporter ATP-binding protein [K09697; EC 7.2.2.4]
- RSJ16_03480: hypothetical protein [K11633; EC 2.7.13.3]
- RSJ16_04135: D-alanine--poly(phosphoribitol) ligase subunit 2 [K14188; EC 6.1.1.13]
- RSJ16_15820: hypothetical protein [K14205; EC 2.3.2.3]
- RSJ16_10340: two-component sensor histidine kinase [K14982; EC 2.7.13.3]
- RSJ16_12800: two-component sensor histidine kinase [K14982; EC 2.7.13.3]
- RSJ16_10345: DNA-binding response regulator [K14983]
- RSJ16_12805: DNA-binding response regulator [K14983]
- RSJ16_05395: hypothetical protein [K18345; EC 2.7.13.3]
- RSJ16_12245: two-component sensor histidine kinase [K18345; EC 2.7.13.3]
- RSJ16_09140: two-component sensor histidine kinase [K20487; EC 2.7.13.3]
- RSJ16_09135: DNA-binding response regulator [K20488]
- RSJ16_09120: lantibiotic ABC transporter ATP-binding protein [K20490]
- RSJ16_09125: hypothetical protein [K20491]
- RSJ16_09130: hypothetical protein [K20492]
